Methylglyoxal degradation in Aspergillus fumigatiaffinis

Class: Secondary metabolite metabolism. Proteins placed by automatic annotation (unreviewed entries).

Sub-pathway: (R)-lactate from methylglyoxal
Step 1 of 2: lactoylglutathione lyase (EC 4.4.1.5). Genes: CNMCM6805_004493 (A0A8H4HB52)
  (R)-S-lactoylglutathione = methylglyoxal + glutathione [RHEA:19069]
Step 2 of 2: hydroxyacylglutathione hydrolase (EC 3.1.2.6). Genes: CNMCM6805_000321 (A0A8H4M703)
  an S-(2-hydroxyacyl)glutathione + H2O = a 2-hydroxy carboxylate + glutathione + H(+) [RHEA:21864]
